LPS O-antigen biosynthesis in Escherichia coli O127:H6 str. E2348/69

Class: Bacterial outer membrane biogenesis. Proteins placed by automatic annotation (unreviewed entries).

Member: UDP-N-acetylglucosamine--undecaprenyl-phosphate N-acetylglucosaminephosphotransferase (EC 2.7.8.33). Genes: rfe (E2348C_4085, B7UMP0)
  di-trans,octa-cis-undecaprenyl phosphate + UDP-N-acetyl-alpha-D-glucosamine = N-acetyl-alpha-D-glucosaminyl-di-trans,octa-cis-undecaprenyl diphosphate + UMP [RHEA:28090]
